Organism: Secale cereale
Source: MapMan bin assignment (PLAZA 5.0)

Demethylase (3):
GWHGASIY022094, GWHGASIY022248, GWHGASIY043754

Demethylase (1):
GWHGASIY003321

MapMan bin: RNA processing > RNA modification > mRNA methylation > N6-methyladenosine demethylation
Identifier: 16.5.8.3
Parent bin: RNA processing > RNA modification > mRNA methylation
Child terms with annotated genes: RNA processing > RNA modification > mRNA methylation > N6-methyladenosine demethylation > demethylase (ALKBH9) (3); RNA processing > RNA modification > mRNA methylation > N6-methyladenosine demethylation > demethylase (ALKBH10) (1)
